Organism: Physcomitrium patens
Source: MapMan bin assignment (MapMan store resource 542)

Component (1):
pp3c8_16200v3.1

Component (1):
pp3c10_8220v3.1

MapMan bin: RNA processing > RNA modification > tRNA maturation > tRNA methylation > TRM9-TRM112 tRNA uridine-methyltransferase complex
Identifier: 16.2.4.12.4
Parent bin: RNA processing > RNA modification > tRNA maturation > tRNA methylation
Child terms with annotated genes: RNA processing > RNA modification > tRNA maturation > tRNA methylation > TRM9-TRM112 tRNA uridine-methyltransferase complex > component TRM9 (1); RNA processing > RNA modification > tRNA maturation > tRNA methylation > TRM9-TRM112 tRNA uridine-methyltransferase complex > component TRM112 (1)
